Organism: Mus musculus (translated from human by orthology)
Evidence: text mining, prediction, high-throughput screens or automatic expansion of pathway diagrams; not curated as such by hand

Text-mined or predicted regulation:
1. Dlk1 acts on [this gene product] [Sparser; PMID 19625447]
2. Map3k12 (Mitogen-activated protein kinase kinase kinase 12) acts on [this gene product] [Sparser; PMID 19625447]
3. Ncoa1 (Nuclear receptor coactivator 1) induces transcription of [this gene product] [ExTRI; PMID 24648347]
4. Transcription factors without a cited paper, each regulates transcription of [this gene product]: Arid2 [ARACNe-GTEx, ReMap, DoRothEA confidence C]; Cebpa, Ctcf, Egr1, Esr1, Gata2, Gata3, Hnf4a, Prdm14, Runx1, Spi1, Stat1, Tfap2c [PAZAR, DoRothEA confidence D]; E2f1 [ENCODE-proximal]; E2f4 [JASPAR, PAZAR, DoRothEA confidence C]; Fos, Hif1a, Onecut1, Smad3, Zhx1, Znf750 [ReMap, DoRothEA confidence D]; Foxa1 [PAZAR, ReMap, DoRothEA confidence B]
5. Phosphorylation at Thr156 by Map3k12 [Sparser; PMID 19625447]; Dlk1 [Sparser; PMID 19625447]; Dapk3 [Sparser; PMID 19625447]

Target: Pawr
Identifier: Q925B0
Protein name: PRKC apoptosis WT1 regulator protein